Glycolysis / Gluconeogenesis in Lactobacillus paralimentarius DSM 13961 JCM 10707
Subsystem of EMBL GEMs Lactobacillus paralimentarius DSM 13961 JCM 10707, a genome-scale metabolic model of Lactobacillus paralimentarius DSM 13961 JCM 10707. It holds 20 reactions and 28 genes.
The model file names no subsystems; reactions are grouped by the subsystem or pathway that their identifiers have in BiGG, VMH, KEGG or MetaCyc, so a group may be only a fragment of its pathway.

1. Alcohol dehydrogenase (ethanol, NADP), EC 1.1.1.1, 1.1.1.184, 1.1.1.2
   Ethanol + NADP+ ⇌ Acetaldehyde + H+ + NADPH  (cytosol)
   Genes: WP_054643944.1

2. Enolase, EC 4.2.1.11
   D-Glycerate 2-phosphate ⇌ H2O + Phosphoenolpyruvate  (cytosol)
   Genes: WP_054643119.1 or WP_054643190.1

3. Pyruvate kinase, EC 2.7.1.40
   ADP + H+ + Phosphoenolpyruvate → ATP + Pyruvate  (cytosol)
   Genes: WP_054642293.1

4. L-lactate dehydrogenase, EC 1.1.1.27
   L-Lactate + NAD+ ⇌ H+ + NADH + Pyruvate  (cytosol)
   Genes: WP_054642429.1

5. Pyruvate dehydrogenase, EC 2.3.1.12
   CoA + NAD+ + Pyruvate → Acetyl-CoA + CO2 + NADH  (cytosol)
   Genes: (WP_025084717.1 and WP_054643625.1 and WP_054643626.1) or (WP_025084717.1 and WP_054643625.1 and WP_054643626.1 and WP_056967722.1)

6. Phosphoenolpyruvate synthase, EC 2.7.9.2
   ATP + H2O + Pyruvate → AMP + 2 H+ + Phosphoenolpyruvate + Phosphate  (cytosol)
   Genes: WP_054642537.1

7. Glycine-cleavage complex, EC 1.8.1.4
   NAD+ + Dihydrolipolprotein → H+ + NADH + Lipoylprotein  (cytosol)
   Genes: WP_025084717.1

8. Phosphoglycerate mutase, EC 5.4.2.12
   D-Glycerate 2-phosphate ⇌ 3-Phospho-D-glycerate  (cytosol)
   Genes: WP_054643631.1 or WP_054643937.1 or WP_056953412.1

9. Phosphoglycerate kinase, EC 2.7.2.3
   3-Phospho-D-glycerate + ATP ⇌ 3-Phospho-D-glyceroyl phosphate + ADP  (cytosol)
   Genes: WP_054643118.1

10. Glyceraldehyde-3-phosphate dehydrogenase, EC 1.2.1.59
   Glyceraldehyde 3-phosphate + NAD+ + Phosphate ⇌ 3-Phospho-D-glyceroyl phosphate + H+ + NADH  (cytosol)
   Genes: gap

11. Fructose-bisphosphate aldolase, EC 4.1.2.13
   D-Fructose 1,6-bisphosphate ⇌ Dihydroxyacetone phosphate + Glyceraldehyde 3-phosphate  (cytosol)
   Genes: WP_054643192.1

12. Triose-phosphate isomerase, EC 5.3.1.1
   Dihydroxyacetone phosphate ⇌ Glyceraldehyde 3-phosphate  (cytosol)
   Genes: tpiA

13. Fructose-bisphosphatase, EC 3.1.3.11
   D-Fructose 1,6-bisphosphate + H2O → D-Fructose 6-phosphate + Phosphate  (cytosol)
   Genes: WP_054643977.1

14. Phosphofructokinase, EC 2.7.1.11
   ATP + D-Fructose 6-phosphate → ADP + D-Fructose 1,6-bisphosphate + H+  (cytosol)
   Genes: pfkA

15. Glucose-6-phosphate isomerase, EC 5.3.1.9
   D-Glucose 6-phosphate ⇌ D-Fructose 6-phosphate  (cytosol)
   Genes: ACI6PB_RS08945

16. Glucose-6-phosphate phosphatase, EC 3.1.3.9
   D-Glucose 6-phosphate + H2O → D-Glucose + Phosphate  (cytosol)
   Genes: WP_054643902.1

17. Hexokinase (D-glucose:ATP), EC 2.7.1.2
   ATP + D-Glucose → ADP + D-Glucose 6-phosphate + H+  (cytosol)
   Genes: WP_054641983.1 or WP_054642892.1 or WP_054642967.1 or WP_056968038.1 or WP_082397610.1

18. Glycogen phosphorylase
   Glycogen + Phosphate → D-Glucose 1-phosphate  (cytosol)

19. Glucose-1-phosphate adenylyltransferase, EC 2.7.7.27
   ATP + D-Glucose 1-phosphate + H+ → ADPglucose + Diphosphate  (cytosol)
   Genes: WP_054643196.1

20. Glycogen synthase (ADPGlc), EC 2.4.1.21
   ADPglucose → ADP + Glycogen + H+  (cytosol)
   Genes: WP_054643154.1

Genes: WP_054643944.1, WP_054643119.1, WP_054643190.1, WP_054643192.1, WP_054643977.1, WP_054643902.1, gap, WP_025084717.1, WP_054643154.1, WP_054643196.1, WP_054641983.1, WP_054642892.1, WP_054642967.1, WP_056968038.1, WP_082397610.1, WP_054642429.1, WP_054643625.1, WP_054643626.1, WP_056967722.1, pfkA, ACI6PB_RS08945, WP_054643118.1, WP_054643631.1, WP_054643937.1, WP_056953412.1, WP_054642537.1, WP_054642293.1, tpiA